Organism: Gossypium harknessii. Proteins placed by automatic annotation (unreviewed entries).

Sub-pathway: glutathione from L-cysteine and L-glutamate
Step 1 of 2: glutamate--cysteine ligase (EC 6.3.2.2). Genes: Gohar_011457 (A0A7J9GU08)
  L-cysteine + L-glutamate + ATP = gamma-L-glutamyl-L-cysteine + ADP + phosphate + H(+) [RHEA:13285]

Pathway: glutathione biosynthesis (sulfur metabolism) in Gossypium harknessii.
